A KEGG organism pathway
Organism: Providencia rustigianii (Prokaryotes > Bacteria > Enterobacteria > Providencia)
Projected from a reference pathway through KEGG orthologs, so not all of it need apply to this organism.

[Reaction sequence 1]
1) Chorismate <=> Isochorismate (R01717, EC 5.4.4.2). Catalysed by menaquinone-specific isochorismate synthase: menF (NCTC6933_02324).
2) Isochorismate => 2-Succinyl-5-enolpyruvyl-6-hydroxy-3-cyclohexene-1-carboxylate. Isochorismate + 2-Oxoglutarate <=> 2-Succinyl-5-enolpyruvyl-6-hydroxy-3-cyclohexene-1-carboxylate + CO2 (R08165, EC 2.2.1.9). Catalysed by 2-succinyl-5-enolpyruvyl-6-hydroxy-3-cyclohexene-1-carboxylate synthase: menD (NCTC6933_02323).
3) 2-Succinyl-5-enolpyruvyl-6-hydroxy-3-cyclohexene-1-carboxylate => (1R,6R)-6-Hydroxy-2-succinylcyclohexa-2,4-diene-1-carboxylate. 2-Succinyl-5-enolpyruvyl-6-hydroxy-3-cyclohexene-1-carboxylate <=> (1R,6R)-6-Hydroxy-2-succinylcyclohexa-2,4-diene-1-carboxylate + Pyruvate (R08166, EC 4.2.99.20). Catalysed by 2-succinyl-6-hydroxy-2,4-cyclohexadiene-1-carboxylate synthase: menH (NCTC6933_02322).
4) (1R,6R)-6-Hydroxy-2-succinylcyclohexa-2,4-diene-1-carboxylate => 2-Succinylbenzoate. 2-Succinylbenzoate + H2O <=> (1R,6R)-6-Hydroxy-2-succinylcyclohexa-2,4-diene-1-carboxylate (R04031, EC 4.2.1.113). Catalysed by o-succinylbenzoate synthase: menC (NCTC6933_02320).
5) 2-Succinylbenzoate => 2-Succinylbenzoyl-CoA. ATP + 2-Succinylbenzoate + CoA <=> AMP + Diphosphate + 2-Succinylbenzoyl-CoA (R04030, EC 6.2.1.26). Catalysed by o-succinylbenzoate---CoA ligase: menE (NCTC6933_02319).
6) 2-Succinylbenzoyl-CoA <=> 1,4-Dihydroxy-2-naphthoyl-CoA. 2-Succinylbenzoyl-CoA <=> 1,4-Dihydroxy-2-naphthoyl-CoA + H2O (R07263, EC 4.1.3.36). Catalysed by naphthoate synthase: menB (NCTC6933_02321).
7) 1,4-Dihydroxy-2-naphthoyl-CoA => 1,4-Dihydroxy-2-naphthoate. 1,4-Dihydroxy-2-naphthoyl-CoA + H2O <=> 1,4-Dihydroxy-2-naphthoate + CoA (R07262, EC 3.1.2.28). Catalysed by 1,4-dihydroxy-2-naphthoyl-CoA hydrolase: ydiI (NCTC6933_01658).
8) 1,4-Dihydroxy-2-naphthoate + all-trans-Polyprenyl diphosphate => Demethylmenaquinol. all-trans-Polyprenyl diphosphate + 1,4-Dihydroxy-2-naphthoate <=> Demethylmenaquinol + Diphosphate + CO2 (R10757, EC 2.5.1.74). Catalysed by 1,4-dihydroxy-2-naphthoate polyprenyltransferase: menA (NCTC6933_03876).
9) Demethylmenaquinol => Menaquinol. Demethylmenaquinol + S-Adenosyl-L-methionine <=> Menaquinol + S-Adenosyl-L-homocysteine (R09736, EC 2.1.1.163). Catalysed by demethylmenaquinone methyltransferase / 2-methoxy-6-polyprenyl-1,4-benzoquinol methylase: ubiE (NCTC6933_00635).

[Reaction sequence 2]
1) Chorismate <=> 4-Hydroxybenzoate. 4-Hydroxybenzoate + Pyruvate <=> Chorismate (R01302, EC 4.1.3.40). Catalysed by chorismate lyase: ubiC (NCTC6933_00509).
2) 4-Hydroxybenzoate + all-trans-Polyprenyl diphosphate => 4-Hydroxy-3-polyprenylbenzoate. all-trans-Polyprenyl diphosphate + 4-Hydroxybenzoate <=> 4-Hydroxy-3-polyprenylbenzoate + Diphosphate (R05000, EC 2.5.1.39). Catalysed by 4-hydroxybenzoate polyprenyltransferase: ubiA (NCTC6933_00510).
3) 4-Hydroxy-3-polyprenylbenzoate => 2-Polyprenylphenol. 2-Polyprenylphenol + CO2 <=> 4-Hydroxy-3-polyprenylbenzoate (R04985, EC 4.1.1.98). Catalysed by 4-hydroxy-3-polyprenylbenzoate decarboxylase: ubiD (NCTC6933_00645); flavin prenyltransferase: pad1 (NCTC6933_02358).
4) 2-Polyprenylphenol => 2-Polyprenyl-6-hydroxyphenol. 2-Polyprenylphenol + NADPH + H+ + Oxygen <=> 2-Polyprenyl-6-hydroxyphenol + NADP+ + H2O (R08768, EC 1.14.13.240). Catalysed by 2-polyprenylphenol 6-hydroxylase: ubiF_2 (NCTC6933_02717).
5) 2-Polyprenyl-6-hydroxyphenol => 2-Polyprenyl-6-methoxyphenol. 2-Polyprenyl-6-hydroxyphenol + S-Adenosyl-L-methionine <=> 2-Polyprenyl-6-methoxyphenol + S-Adenosyl-L-homocysteine (R08769, EC 2.1.1.222). Catalysed by 2-polyprenyl-6-hydroxyphenyl methylase / 3-demethylubiquinone-9 3-methyltransferase: ubiG (NCTC6933_02310).
6) 2-Polyprenyl-6-methoxyphenol => 2-Methoxy-6-all-trans-polyprenyl-1,4-benzoquinol. 2-Polyprenyl-6-methoxyphenol + Oxygen <=> 2-Methoxy-6-all-trans-polyprenyl-1,4-benzoquinol + H2O (R12658, EC 1.14.13.-). Catalysed by 2-octaprenyl-6-methoxyphenol hydroxylase: ubiH (NCTC6933_02718).
7) 2-Methoxy-6-all-trans-polyprenyl-1,4-benzoquinol => 5-Methoxy-2-methyl-3-(all-trans-polyprenyl)benzene-1,4-diol. S-Adenosyl-L-methionine + 2-Methoxy-6-all-trans-polyprenyl-1,4-benzoquinol <=> S-Adenosyl-L-homocysteine + 5-Methoxy-2-methyl-3-(all-trans-polyprenyl)benzene-1,4-diol (R09737, EC 2.1.1.201). Catalysed by demethylmenaquinone methyltransferase / 2-methoxy-6-polyprenyl-1,4-benzoquinol methylase: ubiE.
8) 5-Methoxy-2-methyl-3-(all-trans-polyprenyl)benzene-1,4-diol => 3-Demethylubiquinol. 5-Methoxy-2-methyl-3-(all-trans-polyprenyl)benzene-1,4-diol + Reduced acceptor + Oxygen <=> 3-Demethylubiquinol + Acceptor + H2O (R12067, EC 1.14.99.60). Catalysed by 3-demethoxyubiquinol 3-hydroxylase: ubiF_1 (NCTC6933_01069).
9) 3-Demethylubiquinol => Ubiquinol. S-Adenosyl-L-methionine + 3-Demethylubiquinol <=> S-Adenosyl-L-homocysteine + Ubiquinol (R12657, EC 2.1.1.64). Catalysed by 2-polyprenyl-6-hydroxyphenyl methylase / 3-demethylubiquinone-9 3-methyltransferase: ubiG.

[Reaction sequence 3]
1) Chorismate <=> 4-Hydroxybenzoate. Reaction R01302 (ubiC), as in step 1 of reaction sequence 2.
2) 4-Hydroxybenzoate + all-trans-Polyprenyl diphosphate => 4-Hydroxy-3-polyprenylbenzoate. Reaction R05000 (ubiA), as in step 2 of reaction sequence 2.
3) 4-Hydroxy-3-polyprenylbenzoate => 2-Polyprenylphenol. Reaction R04985 (ubiD, pad1), as in step 3 of reaction sequence 2.
4) 2-Polyprenylphenol => 2-Polyprenyl-6-hydroxyphenol. 2-Polyprenylphenol + Prephenate + Acceptor <=> 2-Polyprenyl-6-hydroxyphenol + Phenylpyruvate + CO2 + Reduced acceptor (R13439, EC 1.97.1.15). Catalysed by 2-(all-trans-polyprenyl)phenol 6-hydroxylase (prephenate) UbiU: yhbU_2 (NCTC6933_03608); 2-(all-trans-polyprenyl)phenol 6-hydroxylase (prephenate) UbiV: NCTC6933_03609.
5) 2-Polyprenyl-6-hydroxyphenol => 2-Polyprenyl-6-methoxyphenol. Reaction R08769 (ubiG), as in step 5 of reaction sequence 2.
6) 2-Polyprenyl-6-methoxyphenol => 2-Methoxy-6-all-trans-polyprenyl-1,4-benzoquinol. 2-Polyprenyl-6-methoxyphenol + Prephenate + Acceptor <=> 2-Methoxy-6-all-trans-polyprenyl-1,4-benzoquinol + Phenylpyruvate + CO2 + Reduced acceptor (R13440, EC 1.97.1.15). Catalysed by 2-(all-trans-polyprenyl)phenol 6-hydroxylase (prephenate) UbiU: yhbU_2; 2-(all-trans-polyprenyl)phenol 6-hydroxylase (prephenate) UbiV: NCTC6933_03609.
7) 2-Methoxy-6-all-trans-polyprenyl-1,4-benzoquinol => 5-Methoxy-2-methyl-3-(all-trans-polyprenyl)benzene-1,4-diol. Reaction R09737 (ubiE), as in step 7 of reaction sequence 2.
8) 5-Methoxy-2-methyl-3-(all-trans-polyprenyl)benzene-1,4-diol => 3-Demethylubiquinol. 5-Methoxy-2-methyl-3-(all-trans-polyprenyl)benzene-1,4-diol + Prephenate + Acceptor <=> 3-Demethylubiquinol + Phenylpyruvate + CO2 + Reduced acceptor (R13441, EC 1.97.1.15). Catalysed by 2-(all-trans-polyprenyl)phenol 6-hydroxylase (prephenate) UbiU: yhbU_2; 2-(all-trans-polyprenyl)phenol 6-hydroxylase (prephenate) UbiV: NCTC6933_03609.
9) 3-Demethylubiquinol => Ubiquinol. Reaction R12657 (ubiG), as in step 9 of reaction sequence 2.

[Further reactions]
Links 2-Polyprenyl-3-methyl-6-methoxy-1,4-benzoquinone and 2-Polyprenyl-3-methyl-5-hydroxy-6-methoxy-1,4-benzoquinone. 2-Polyprenyl-3-methyl-6-methoxy-1,4-benzoquinone + Reduced acceptor + Oxygen <=> 2-Polyprenyl-3-methyl-5-hydroxy-6-methoxy-1,4-benzoquinone + Acceptor + H2O (R08775, EC 1.14.13.-). Catalysed by 3-demethoxyubiquinol 3-hydroxylase: ubiF_1.
4-Hydroxybenzoyl-CoA => 4-Hydroxybenzoate. 4-Hydroxybenzoyl-CoA + H2O <=> 4-Hydroxybenzoate + CoA (R01301, EC 3.1.2.23). Catalysed by 4-hydroxybenzoyl-CoA thioesterase: NCTC6933_00561.
2-Polyprenyl-6-methoxyphenol + Oxygen <=> 2-Polyprenyl-6-methoxy-1,4-benzoquinone + H2O (R08773, EC 1.14.13.-). Catalysed by 2-octaprenyl-6-methoxyphenol hydroxylase: ubiH.
2-Polyprenyl-6-methoxy-1,4-benzoquinone + S-Adenosyl-L-methionine <=> 2-Polyprenyl-3-methyl-6-methoxy-1,4-benzoquinone + S-Adenosyl-L-homocysteine (R08774). Catalysed by demethylmenaquinone methyltransferase / 2-methoxy-6-polyprenyl-1,4-benzoquinol methylase: ubiE.

[Other genes on the map]
NCTC6933_03607: Putative lipid carrier protein [K24843]

Name of this pathway: Ubiquinone and other terpenoid-quinone biosynthesis - Providencia rustigianii
KEGG pathway prj00130
Class: Metabolism > Metabolism of cofactors and vitamins

[Modules complete in this genome]
Menaquinone biosynthesis, chorismate (+ polyprenyl-PP) => menaquinol (M00116)
Ubiquinone biosynthesis, prokaryotes, chorismate (+ polyprenyl-PP) => ubiquinol (M00117)
Ubiquinone biosynthesis, O2-independent, prokaryotes, chorismate (+ polyprenyl-PP) => ubiquinol (M00989)
